MapMan bin: External stimuli response > light > red/far red light > substrate adaptor of  phytochrome signalling SCF ubiquitin ligase (EID1)
Species: Davidia involucrata
Database: MapMan bin assignment (PLAZA 5.0)
Identifier: 26.1.1.4
Parent bin: External stimuli response > light > red/far red light

Genes assigned to this bin (2):
- Dinv19699
- Dinv33051
